Propanoate metabolism in unclassified Roseburia (metagenomic species pangenome msp_0533)
Subsystem of Gut microbiome atlas model msp_0533, a genome-scale metabolic model of unclassified Roseburia (metagenomic species pangenome msp_0533). It holds 12 reactions.
The model file names no subsystems; reactions are grouped by the subsystem or pathway that their identifiers have in BiGG, VMH, KEGG or MetaCyc, so a group may be only a fragment of its pathway.

1. Malonyl-CoA:pyruvate carboxyltransferase, EC 2.1.3.1
   Pyruvate + Malonyl-CoA ⇌ Acetyl-CoA + Oxaloacetate  (cytosol)

2. Propinol adenylate:CoA ligase (AMP-forming), EC 6.2.1.1, 6.2.1.17
   CoA + Propionyladenylate → AMP + Propionyl-CoA  (cytosol)

3. acetyl-CoA:phosphate acetyltransferase, EC 2.3.1.8
   Phosphate + H+ + Propionyl-CoA ⇌ CoA + Propionyl phosphate  (cytosol)

4. ATP:acetate phosphotransferase, EC 2.7.2.1, 2.7.2.15
   ADP + Propionyl phosphate → ATP + H+ + Propionate  (cytosol)

5. Propanoyl-CoA:(acceptor) 2,3-oxidoreductase, EC 1.3.99.3
   Propionyl-CoA + Electron-transferring flavoprotein ⇌ Acrylyl-CoA + Reduced electron-transferring flavoprotein  (cytosol)

6. 2-oxobutanoate:ferredoxin 2-oxidoreductase (CoA-propanoylating), EC 1.2.7.1, 1.2.7.2
   CoA + 2-Oxobutyrate + 2 Oxidizedferredoxin ⇌ CO2 + 2 H+ + Propionyl-CoA + 2 Reducedferredoxin  (cytosol)

7. 2-Hydroxybutyrate:NAD+ oxidoreductase, EC 1.1.1.27
   NADH + H+ + 2-Oxobutyrate → NAD + 2-Hydroxybutyrate  (cytosol)

8. Glycerone-phosphate phospho-lyase, EC 4.2.3.3
   Glycerone-phosphate → Phosphate + H+ + 2-Oxopropanal  (cytosol)

9. aldose reductase (methylglyoxal), EC 1.1.1.-
   NADPH + H+ + 2-Oxopropanal → NADP + Acetol  (cytosol)

10. Propanoate:CoA ligase (AMP-forming), EC 6.2.1.1, 6.2.1.17
   PPi + Propionyladenylate → ATP + H+ + Propionate  (cytosol)

11. Propane-1,2-diol:NAD+ oxidoreductase, EC 1.1.1.77
   NADH + H+ + L-Lactaldehyde → NAD + 1,2-Propanediol  (cytosol)

12. Acetyl-CoA:formate C-acetyltransferase, EC 2.3.1.54
   CoA + 2-Oxobutyrate → Formate + Propionyl-CoA  (cytosol)